External stimuli response > pathogen > effector-triggered immunity (ETI) network > TNL-mediated effector-triggered immunity
Tripterygium wilfordii, MapMan bin assignment (PLAZA 5.0)

Identifier: 26.9.2.1
Parent bin: External stimuli response > pathogen > effector-triggered immunity (ETI) network
Child terms with annotated genes: External stimuli response > pathogen > effector-triggered immunity (ETI) network > TNL-mediated effector-triggered immunity > effector receptor (NLR) (24); External stimuli response > pathogen > effector-triggered immunity (ETI) network > TNL-mediated effector-triggered immunity > regulatory protein (ADR) (3); External stimuli response > pathogen > effector-triggered immunity (ETI) network > TNL-mediated effector-triggered immunity > regulatory protein (NRG) (1)

External stimuli response > pathogen > effector-triggered immunity (ETI) network > TNL-mediated effector-triggered immunity > effector receptor (NLR) (24):
TWI12G0187, TWI12G0796, TWI12G0873, TWI23G0009, TWI36G0858, TWI36G0972, TWI36G1442, TWI38G0566, TWI53G0269, TWI53G0533, TWI53G0659, TWI53G0929, TWI53G1131, TWI53G1168, TWI53G1170, TWI53G1205, TWI53G1257, TWI53G1297, TWI53G1465, TWI53G1903, TWI53G2100, TWI53G2149, TWI77G0687, TWI77G0894

External stimuli response > pathogen > effector-triggered immunity (ETI) network > TNL-mediated effector-triggered immunity > regulatory protein (ADR) (3):
- TWI36G0871
- TWI56G1471
- TWI56G0719

External stimuli response > pathogen > effector-triggered immunity (ETI) network > TNL-mediated effector-triggered immunity > regulatory protein (NRG) (1):
- TWI09G1247
